Pathway: Nicotinate and nicotinamide metabolism - Bifidobacterium actinocoloniiforme
KEGG pathway bact00760
Organism: Bifidobacterium actinocoloniiforme (Prokaryotes > Bacteria > Actinomycetota > Bifidobacterium)
Genes are placed on KEGG's reference pathway by orthology. The organism may not use every step.
Class: Metabolism > Metabolism of cofactors and vitamins

[Reactions]
* Nicotinate D-ribonucleotide <=> Deamino-NAD+. ATP + Nicotinate D-ribonucleotide <=> Diphosphate + Deamino-NAD+ (R03005, EC 2.7.7.18). Catalysed by nicotinate-nucleotide adenylyltransferase: AB656_02505.
* Deamino-NAD+ => NAD+. ATP + Deamino-NAD+ + L-Glutamine + H2O <=> AMP + Diphosphate + NAD+ + L-Glutamate (R00257, EC 6.3.5.1). Catalysed by NAD+ synthase (glutamine-hydrolysing): AB656_02605.
* Nicotinate D-ribonucleotide <=> Nicotinate. Nicotinate D-ribonucleotide + Diphosphate + ADP + Orthophosphate <=> Nicotinate + 5-Phospho-alpha-D-ribose 1-diphosphate + ATP + H2O + H+ (R01724, EC 6.3.4.21). Catalysed by nicotinate phosphoribosyltransferase: AB656_07390.
* Nicotinate D-ribonucleotide => Nicotinate D-ribonucleoside. Nicotinate D-ribonucleotide + H2O <=> Nicotinate D-ribonucleoside + Orthophosphate (R03346, EC 3.1.3.5). Catalysed by 5'-nucleotidase: AB656_02490.
* Deamino-NAD+ => Nicotinate D-ribonucleotide. Deamino-NAD+ + H2O <=> AMP + Nicotinate D-ribonucleotide (R03004, EC 3.6.1.22). Catalysed by NAD+ diphosphatase: AB656_00285.
* NAD+ => Nicotinamide D-ribonucleotide. NAD+ + H2O <=> AMP + Nicotinamide D-ribonucleotide (R00103, EC 3.6.1.22). Catalysed by NAD+ diphosphatase: AB656_00285.
* Nicotinamide D-ribonucleotide <=> NAD+. ATP + Nicotinamide D-ribonucleotide <=> Diphosphate + NAD+ (R00137, EC 2.7.7.18). Catalysed by nicotinate-nucleotide adenylyltransferase: AB656_02505.
* NAD+ => NADP+. ATP + NAD+ <=> ADP + NADP+ (R00104, EC 2.7.1.23). Catalysed by NAD+ kinase: AB656_02560.
* NAD+ => Nicotinamide. NAD+ + Histone N6-acetyl-L-lysine + H2O <=> Nicotinamide + Histone-L-lysine + O-Acetyl-ADP-ribose + H+ (R10633, EC 2.3.1.286). Catalysed by NAD-dependent protein deacetylase/lipoamidase: AB656_06200.
* NAD+ => Nicotinamide. NAD+ + Protein N6-acetyl-L-lysine + H2O <=> Nicotinamide + Protein lysine + O-Acetyl-ADP-ribose + H+ (R10634, EC 2.3.1.286). Catalysed by NAD-dependent protein deacetylase/lipoamidase: AB656_06200.
* Nicotinamide D-ribonucleotide => Nicotinate D-ribonucleotide. Nicotinamide D-ribonucleotide + H2O <=> Nicotinate D-ribonucleotide + Ammonia (R02322, EC 3.5.1.42). Catalysed by nicotinamide-nucleotide amidase: AB656_02830.
* Nicotinamide D-ribonucleotide => Nicotinamide-beta-riboside. Nicotinamide D-ribonucleotide + H2O <=> Nicotinamide-beta-riboside + Orthophosphate (R02323, EC 3.1.3.5). Catalysed by 5'-nucleotidase: AB656_02490.
